Biotin biosynthesis in Rhodoplanes serenus

Class: Cofactor biosynthesis. Proteins placed by automatic annotation (unreviewed entries).

Sub-pathway: 7,8-diaminononanoate from 8-amino-7-oxononanoate (SAM route)
Step 1 of 1: adenosylmethionine--8-amino-7-oxononanoate transaminase (EC 2.6.1.62). Genes: bioA (RHODGE_RHODGE_03008, A0A447CX43)
  (8S)-8-amino-7-oxononanoate + S-adenosyl-L-methionine = S-adenosyl-4-methylsulfanyl-2-oxobutanoate + (7R,8S)-7,8-diammoniononanoate [RHEA:16861]

Sub-pathway: biotin from 7,8-diaminononanoate
Step 1 of 2: dethiobiotin synthase (EC 6.3.3.3). Genes: bioD (RHODGE_RHODGE_03006, A0A3S4B219)
  (7R,8S)-7,8-diammoniononanoate + CO2 + ATP = (4R,5S)-dethiobiotin + ADP + phosphate + 3 H(+) [RHEA:15805]
Step 2 of 2: biotin synthase (EC 2.8.1.6). Genes: bioB (RHODGE_RHODGE_00200, A0A3S4AXW9)
  (4R,5S)-dethiobiotin + (sulfur carrier)-SH + 2 reduced [2Fe-2S]-[ferredoxin] + 2 S-adenosyl-L-methionine = (sulfur carrier)-H + biotin + 2 5'-deoxyadenosine + 2 L-methionine + 2 oxidized [2Fe-2S]-[ferredoxin] [RHEA:22060]

Not placed at a step:
Member: 8-amino-7-oxononanoate synthase (EC 2.3.1.47). Genes: bioF (RHODGE_RHODGE_03007, A0A447CWW7)
  6-carboxyhexanoyl-[ACP] + L-alanine + H(+) = (8S)-8-amino-7-oxononanoate + holo-[ACP] + CO2 [RHEA:42288]
